MapMan bin: RNA processing > pre-mRNA splicing > U6-associated LSm accessory ribonucleoprotein complex > component LSm8
Species: Helianthus annuus
Database: MapMan bin assignment (PLAZA 5.0)
Identifier: 16.2.3.8
Parent bin: RNA processing > pre-mRNA splicing > U6-associated LSm accessory ribonucleoprotein complex

Genes assigned to this bin (2):
- HanXRQChr09g0258941
- HanXRQChr16g0532701
